Organism: Azotobacter vinelandii DJ. Proteins placed by automatic annotation (unreviewed entries).

Sub-pathway: 3-deoxy-D-manno-octulosonate from D-ribulose 5-phosphate
Step 2 of 3: 3-deoxy-8-phosphooctulonate synthase (EC 2.5.1.55). Genes: kdsA (Avin_24680, C1DIH0)
  D-arabinose 5-phosphate + phosphoenolpyruvate + H2O = 3-deoxy-alpha-D-manno-2-octulosonate-8-phosphate + phosphate [RHEA:14053]

Pathway: 3-deoxy-D-manno-octulosonate biosynthesis (carbohydrate biosynthesis) in Azotobacter vinelandii DJ.
